Organism: Spirodela polyrhiza
Source: MapMan bin assignment (PLAZA 5.0)

MRNA polyadenylation (24):
Spipo0G0102800, Spipo10G0049000, Spipo11G0013600, Spipo11G0052900, Spipo13G0001300, Spipo14G0009400, Spipo14G0015800, Spipo15G0011700, Spipo17G0042700, Spipo19G0023200, Spipo1G0093900, Spipo1G0121200, Spipo22G0004900, Spipo22G0014300, Spipo29G0018100, Spipo2G0045600, Spipo2G0083400, Spipo3G0019300, Spipo3G0050100, Spipo3G0077700, Spipo3G0093500, Spipo5G0051500, Spipo7G0042300, Spipo8G0026400

SnRNA maturation (5):
Spipo0G0102800, Spipo19G0031800, Spipo22G0034800, Spipo4G0115500, Spipo6G0005100

MapMan bin: RNA processing > RNA 3'-end processing
Identifier: 16.3
Parent bin: RNA processing
Child terms with annotated genes: RNA processing > RNA 3'-end processing > mRNA polyadenylation (24); RNA processing > RNA 3'-end processing > snRNA maturation (5)
